Ribosome - Lachnoclostridium phytofermentans
KEGG pathway cpy03010
Organism: Lachnoclostridium phytofermentans (Prokaryotes > Bacteria > Clostridia > Lachnoclostridium)
The steps and any description are KEGG's general ones. This genome's genes are matched to them by orthology.
Class: Genetic Information Processing > Translation

Genes
- Cphy_R0002: 16S ribosomal RNA [K01977]
- Cphy_R0013: 16S ribosomal RNA [K01977]
- Cphy_R0026: 16S ribosomal RNA [K01977]
- Cphy_R0066: 16S ribosomal RNA [K01977]
- Cphy_R0071: 16S ribosomal RNA [K01977]
- Cphy_R0086: 16S ribosomal RNA [K01977]
- Cphy_R0089: 16S ribosomal RNA [K01977]
- Cphy_R0092: 16S ribosomal RNA [K01977]
- Cphy_R0004: 23S ribosomal RNA [K01980]
- Cphy_R0017: 23S ribosomal RNA [K01980]
- Cphy_R0029: 23S ribosomal RNA [K01980]
- Cphy_R0064: 23S ribosomal RNA [K01980]
- Cphy_R0067: 23S ribosomal RNA [K01980]
- Cphy_R0084: 23S ribosomal RNA [K01980]
- Cphy_R0087: 23S ribosomal RNA [K01980]
- Cphy_R0090: 23S ribosomal RNA [K01980]
- Cphy_R0003: 5S ribosomal RNA [K01985]
- Cphy_R0014: 5S ribosomal RNA [K01985]
- Cphy_R0027: 5S ribosomal RNA [K01985]
- Cphy_R0065: 5S ribosomal RNA [K01985]
- Cphy_R0070: 5S ribosomal RNA [K01985]
- Cphy_R0085: 5S ribosomal RNA [K01985]
- Cphy_R0088: 5S ribosomal RNA [K01985]
- Cphy_R0091: 5S ribosomal RNA [K01985]
- Cphy_0021: RNA binding S1 domain protein [K02945]
- Cphy_2449: hydroxymethylbutenyl pyrophosphate reductase [K02945]
- Cphy_2680: ribosomal protein S2 [K02967]
- Cphy_3661: ribosomal protein S3 [K02982]
- Cphy_3640: RNA-binding S4 domain protein [K02986]
- Cphy_3650: ribosomal protein S5 [K02988]
- Cphy_3774: ribosomal protein S6 [K02990]
- Cphy_0236: ribosomal protein S7 [K02992]
- Cphy_3653: ribosomal protein S8 [K02994]
- Cphy_3627: ribosomal protein S9 [K02996]
- Cphy_3668: ribosomal protein S10 [K02946]
- Cphy_3641: ribosomal protein S11 [K02948]
- Cphy_0235: ribosomal protein S12 [K02950]
- Cphy_3642: ribosomal protein S13 [K02952]
- Cphy_3654: ribosomal protein S14 [K02954]
- Cphy_2767: ribosomal protein S15 [K02956]
- Cphy_2408: ribosomal protein S16 [K02959]
- Cphy_3658: ribosomal protein S17 [K02961]
- Cphy_3772: ribosomal protein S18 [K02963]
- Cphy_3663: ribosomal protein S19 [K02965]
- Cphy_2318: ribosomal protein S20 [K02968]
- Cphy_2616: ribosomal protein S21 [K02970]
- Cphy_3692: ribosomal protein L1 [K02863]
- Cphy_3664: ribosomal protein L2 [K02886]
- Cphy_3667: ribosomal protein L3 [K02906]
- Cphy_3666: ribosomal protein L4/L1e [K02926]
- Cphy_3655: ribosomal protein L5 [K02931]
- Cphy_3652: ribosomal protein L6 [K02933]
- Cphy_3757: ribosomal protein L9 [K02939]
- Cphy_3691: ribosomal protein L10 [K02864]
- Cphy_3693: ribosomal protein L11 [K02867]
- Cphy_3690: ribosomal protein L7/L12 [K02935]
- Cphy_3628: ribosomal protein L13 [K02871]
- Cphy_3657: ribosomal protein L14 [K02874]
- Cphy_3648: ribosomal protein L15 [K02876]
- Cphy_3660: ribosomal protein L16 [K02878]
- Cphy_3638: ribosomal protein L17 [K02879]
- Cphy_3651: ribosomal protein L18 [K02881]
- Cphy_2403: ribosomal protein L19 [K02884]
- Cphy_0449: ribosomal protein L20 [K02887]
- Cphy_2551: ribosomal protein L21 [K02888]
- Cphy_3662: ribosomal protein L22 [K02890]
- Cphy_3665: Ribosomal protein L25/L23 [K02892]
- Cphy_3656: ribosomal protein L24 [K02895]
- Cphy_1809: ribosomal 5S rRNA E-loop binding protein Ctc/L25/TL5 [K02897]
- Cphy_2549: ribosomal protein L27 [K02899]
- Cphy_2893: ribosomal protein L28 [K02902]
- Cphy_3659: ribosomal protein L29 [K02904]
- Cphy_3649: ribosomal protein L30 [K02907]
- Cphy_0411: ribosomal protein L31 [K02909]
- Cphy_1329: ribosomal protein L32 [K02911]
- Cphy_3696: ribosomal protein L33 [K02913]
- Cphy_3946: ribosomal protein L34 [K02914]
- Cphy_0448: ribosomal protein L35 [K02916]
- Cphy_3643: ribosomal protein L36 [K02919]
